MapMan bin: External stimuli response > drought > stomatal closure signalling > histone methylase (CAU1/PRMT5)
Species: Elaeis guineensis
Database: MapMan bin assignment (PLAZA 5.0)
Identifier: 26.5.1.1
Parent bin: External stimuli response > drought > stomatal closure signalling

Genes assigned to this bin (1):
- p5.00_sc00077_p0010
